Fluorobenzoate degradation - Candidatus Andeanibacterium colombiense
KEGG pathway acob00364
Organism: Candidatus Andeanibacterium colombiense (Prokaryotes > Bacteria > Alphaproteobacteria > Andeanibacterium)
Derived from the reference map by orthology, which does not show that the pathway is active here.
Class: Metabolism > Xenobiotics biodegradation and metabolism

Reactions:
* 2-Fluorobenzoate => 2-Fluorocyclohexadiene-cis,cis-1,2-diol-1-carboxylate. 2-Fluorobenzoate + NADH + H+ + Oxygen <=> 2-Fluorocyclohexadiene-cis,cis-1,2-diol-1-carboxylate + NAD+ (R08100, EC 1.14.12.10). Catalysed by benzoate/toluate 1,2-dioxygenase subunit alpha: P0Y56_15140; benzoate/toluate 1,2-dioxygenase subunit beta: P0Y56_15145.
* 2-Fluorobenzoate => 6-Fluorocyclohexadiene-cis,cis-1,2-diol-1-carboxylate. 2-Fluorobenzoate + NADH + H+ + Oxygen <=> 6-Fluorocyclohexadiene-cis,cis-1,2-diol-1-carboxylate + NAD+ (R08101, EC 1.14.12.10). Catalysed by benzoate/toluate 1,2-dioxygenase subunit alpha: P0Y56_15140; benzoate/toluate 1,2-dioxygenase subunit beta: P0Y56_15145.
* 5-Fluoromuconolactone => 2-Maleylacetate. 5-Fluoromuconolactone + H2O <=> 2-Maleylacetate + Hydrofluoric acid (R08120, EC 3.1.1.45). Catalysed by carboxymethylenebutenolidase: P0Y56_10650.
* 4-Fluoromuconolactone => 2-Maleylacetate. 4-Fluoromuconolactone + H2O <=> 2-Maleylacetate + Hydrofluoric acid (R08121, EC 3.1.1.45). Catalysed by carboxymethylenebutenolidase: P0Y56_10650.
* 3-Fluorobenzoate => 3-Fluorocyclohexadiene-cis,cis-1,2-diol-1-carboxylate. 3-Fluorobenzoate + NADH + Oxygen + H+ <=> 3-Fluorocyclohexadiene-cis,cis-1,2-diol-1-carboxylate + NAD+ (R08108, EC 1.14.12.10). Catalysed by benzoate/toluate 1,2-dioxygenase subunit alpha: P0Y56_15140; benzoate/toluate 1,2-dioxygenase subunit beta: P0Y56_15145.
* 3-Fluorobenzoate => 5-Fluorocyclohexadiene-cis,cis-1,2-diol-1-carboxylate. 3-Fluorobenzoate + NADH + H+ + Oxygen <=> 5-Fluorocyclohexadiene-cis,cis-1,2-diol-1-carboxylate + NAD+ (R08109, EC 1.14.12.10). Catalysed by benzoate/toluate 1,2-dioxygenase subunit alpha: P0Y56_15140; benzoate/toluate 1,2-dioxygenase subunit beta: P0Y56_15145.
* 4-Fluorobenzoate => 4-Fluorocyclohexadiene-cis,cis-1,2-diol-1-carboxylate. 4-Fluorobenzoate + NADH + H+ + Oxygen <=> 4-Fluorocyclohexadiene-cis,cis-1,2-diol-1-carboxylate + NAD+ (R08110, EC 1.14.12.10). Catalysed by benzoate/toluate 1,2-dioxygenase subunit alpha: P0Y56_15140; benzoate/toluate 1,2-dioxygenase subunit beta: P0Y56_15145.
